L-methionine biosynthesis via de novo pathway in Paracoccus denitrificans PD1222

Class: Amino-acid biosynthesis. Proteins placed by automatic annotation (unreviewed entries).

Sub-pathway: L-homocysteine from O-succinyl-L-homoserine
Step 1 of 1. Genes: metZ (Pden_4298, A1BA18)
  O-succinyl-L-homoserine + hydrogen sulfide = L-homocysteine + succinate [RHEA:27826]

Sub-pathway: L-homoserine from L-aspartate
Step 1 of 3: aspartate kinase (EC 2.7.2.4). Genes: Pden_0862 (A1B0C9)
  L-aspartate + ATP = 4-phospho-L-aspartate + ADP [RHEA:23776]
Step 2 of 3: aspartate-semialdehyde dehydrogenase (EC 1.2.1.11). Genes: asd (Pden_2775, A1B5R5)
  L-aspartate 4-semialdehyde + phosphate + NADP(+) = 4-phospho-L-aspartate + NADPH + H(+) [RHEA:24284]

Sub-pathway: L-methionine from L-homocysteine (MetH route)
Step 1 of 1: methionine synthase (EC 2.1.1.13). Genes: Pden_1935 (A1B3D4)
  (6S)-5-methyl-5,6,7,8-tetrahydrofolate + L-homocysteine = (6S)-5,6,7,8-tetrahydrofolate + L-methionine [RHEA:11172]

Not placed at a step:
Other members. Genes: Pden_3678 (A1B8A1)
